One subsystem of EMBL GEMs Bacillus hemicellulosilyticus JCM 9152, a genome-scale metabolic model of Bacillus hemicellulosilyticus JCM 9152: 8 reactions and 9 genes.
The model file names no subsystems; reactions are grouped by the subsystem or pathway that their identifiers have in BiGG, VMH, KEGG or MetaCyc, so a group may be only a fragment of its pathway.

1. Arabinose reductase, EC 1.1.1.2, 1.1.1.21
   L-Arabinose + H+ + NADPH <-> NADP+ + L Arabinitol  (cytosol)
   Genes: WP_035344211.1 or WP_035347248.1

2. Beta glucosidase  cellobiose, EC 3.2.1.21, 3.2.1.74
   H2O + Cellobiose -> 2 D-Glucose  (extracellular space)
   Genes: WP_035342742.1

3. Beta glucosidase  methyl alpha D glucoside, EC 3.2.1.21
   H2O + Alpha Methyl D glucoside -> D-Glucose + Methanol  (extracellular space)
   Genes: WP_035342742.1

4. Beta glucosidase, EC 3.2.1.21
   H2O + Beta Methylglucoside -> D-Glucose + Methanol  (extracellular space)
   Genes: WP_035342742.1

5. Gluconokinase, EC 2.7.1.12
   ATP + D Gluconate -> 6-Phospho-D-gluconate + ADP + H+  (cytosol)
   Genes: WP_035347423.1

6. Alpha N arabinofuranosidase
   3 H2O + Alpha L Arabinan -> 3 L-Arabinose  (extracellular space)
   Genes: WP_035340374.1

7. Salicin 6 phosphate glucohydrolase, EC 3.2.1.86
   H2O + Salicin 6-phosphate -> D-Glucose 6-phosphate + 2 Hydroxymethyl phenol  (cytosol)
   Genes: WP_035347410.1

8. Succinate dehydrogenase
   FADH2 [cytosol] + 2 H+ [extracellular space] + Menaquinone 7 [cytosol] -> FAD [cytosol] + 2 H+ [cytosol] + Menaquinol 7 [cytosol]
   Genes: WP_035342578.1 and WP_035342580.1 and WP_035342581.1

Subsystem: Carbohydrates and related molecules